Organism: Actinopolyspora saharensis. Proteins placed by automatic annotation (unreviewed entries).

Sub-pathway: iminoaspartate from L-aspartate (oxidase route)
Step 1 of 1: L-aspartate oxidase (EC 1.4.3.16). Genes: SAMN04489718_1691 (A0A1H1AQN9)
  L-aspartate + O2 = iminosuccinate + H2O2 [RHEA:25876]

Sub-pathway: nicotinate D-ribonucleotide from nicotinate
Step 1 of 1: nicotinate phosphoribosyltransferase (EC 6.3.4.21). Genes: SAMN04489718_4167 (A0A1H1H6P5)
  5-phospho-alpha-D-ribose 1-diphosphate + nicotinate + ATP + H2O = nicotinate beta-D-ribonucleotide + ADP + phosphate + diphosphate [RHEA:36163]

Sub-pathway: nicotinate D-ribonucleotide from quinolinate
Step 1 of 1: nicotinate-nucleotide diphosphorylase (carboxylating) (EC 2.4.2.19). Genes: SAMN04489718_1690 (A0A1H1AR48)
  nicotinate beta-D-ribonucleotide + CO2 + diphosphate = quinolinate + 5-phospho-alpha-D-ribose 1-diphosphate + 2 H(+) [RHEA:12733]

Sub-pathway: deamido-NAD(+) from nicotinate D-ribonucleotide
Step 1 of 1: nicotinate-nucleotide adenylyltransferase (EC 2.7.7.18). Genes: nadD (SAMN04489718_2078, A0A1H1DH52)
  nicotinate beta-D-ribonucleotide + ATP + H(+) = deamido-NAD(+) + diphosphate [RHEA:22860]

Sub-pathway: NAD(+) from deamido-NAD(+) (L-Gln route)
Step 1 of 1: NAD(+) synthase (glutamine-hydrolyzing) (EC 6.3.5.1). Genes: nadE (SAMN04489718_1952, A0A1H1D8I1)
  deamido-NAD(+) + L-glutamine + ATP + H2O = L-glutamate + AMP + diphosphate + NAD(+) + H(+) [RHEA:24384]

Not placed at a step:
Other members. Genes: SAMN04489718_1692 (A0A1H1AQN0)

Pathway: NAD(+) biosynthesis (cofactor biosynthesis) in Actinopolyspora saharensis.
